One subsystem of EMBL GEMs Micromonospora lupini str Lupac 08, a genome-scale metabolic model of Micromonospora lupini str Lupac 08: 12 reactions and 6 genes.
The model file names no subsystems; reactions are grouped by the subsystem or pathway that their identifiers have in BiGG, VMH, KEGG or MetaCyc, so a group may be only a fragment of its pathway.

1. Murein D,D-carboxypeptidase (murein5p3p) (periplasm), EC 3.4.16.4
   H2O + Two linked disacharide pentapeptide and tripeptide murein units (uncrosslinked, middle of chain) => D-Alanine + Two linked disacharide tetrapeptide and tripeptide murein units (uncrosslinked, middle of chain)  (periplasm)
   Genes: WP_007456072.1

2. Murein L,D-carboxypeptidase (murein4p3p) (periplasm), EC 3.4.17.13
   H2O + Two linked disacharide tetrapeptide and tripeptide murein units (uncrosslinked, middle of chain) => D-Alanine + Two linked disacharide tripeptide murein units (uncrosslinked, middle of chain)  (periplasm)

3. Murein polymerizing transglycosylase
   2 Undecaprenyl-diphospho-N-acetylmuramoyl-(N-acetylglucosamine)-L-ala-D-glu-meso-2,6-diaminopimeloyl-D-ala-D-ala [cytosol] => 2 H+ [cytosol] + 2 Undecaprenyl diphosphate [cytosol] + Two linked disacharide pentapeptide murein units (uncrosslinked, middle of chain) [periplasm]
   Genes: WP_007464536.1 or WP_007466211.1 or WP_083915784.1 or (WP_007453862.1 and WP_007466211.1)

4. Murein crosslinking transpeptidase 1A:(A2pm->D-ala) (periplasm)
   Two linked disacharide pentapeptide murein units (uncrosslinked, middle of chain) => D-Alanine + Two disacharide linked murein units, pentapeptide crosslinked tetrapeptide (A2pm->D-ala) (middle of chain)  (periplasm)
   Genes: WP_007454130.1 or WP_007466211.1

5. Murein D,D-carboxypeptidase (murein5px4p) (periplasm), EC 3.4.16.4
   H2O + Two disacharide linked murein units, pentapeptide crosslinked tetrapeptide (A2pm->D-ala) (middle of chain) => D-Alanine + Two disacharide linked murein units, tetrapeptide corsslinked tetrapeptide (A2pm->D-ala) (middle of chain)  (periplasm)
   Genes: WP_007456072.1

6. Murein crosslinking transpeptidase 1B:(A2pm->A2pm) (periplasm)
   Two linked disacharide pentapeptide murein units (uncrosslinked, middle of chain) => D-Alanyl-D-alanine + Two disacharide linked murein units, pentapeptide corsslinked tripeptide (A2pm->A2pm) (middle of chain)  (periplasm)
   Genes: WP_007454130.1 or WP_007466211.1

7. Murein D,D-carboxypeptidase (murein5p5p) (periplasm), EC 3.4.16.4
   H2O + Two linked disacharide pentapeptide murein units (uncrosslinked, middle of chain) => D-Alanine + Two linked disacharide pentapeptide and tetrapeptide murein units (uncrosslinked, middle of chain)  (periplasm)
   Genes: WP_007456072.1

8. Murein D,D-carboxypeptidase (murein5p4p) (periplasm), EC 3.4.16.4
   H2O + Two linked disacharide pentapeptide and tetrapeptide murein units (uncrosslinked, middle of chain) => D-Alanine + Two linked disacharide tetrapeptide murein units (uncrosslinked, middle of chain)  (periplasm)
   Genes: WP_007456072.1

9. Murein L,D-carboxypeptidase (murein4p4p) (periplasm), EC 3.4.17.13
   H2O + Two linked disacharide tetrapeptide murein units (uncrosslinked, middle of chain) => D-Alanine + Two linked disacharide tetrapeptide and tripeptide murein units (uncrosslinked, middle of chain)  (periplasm)

10. Murein polymerizing transglycosylase 2 (three linked units)
   Undecaprenyl-diphospho-N-acetylmuramoyl-(N-acetylglucosamine)-L-ala-D-glu-meso-2,6-diaminopimeloyl-D-ala-D-ala [cytosol] + Two linked disacharide pentapeptide murein units (uncrosslinked, middle of chain) [periplasm] => H+ [cytosol] + Undecaprenyl diphosphate [cytosol] + Three linked disacharide pentapeptide murein units (uncrosslinked, middle of chain) [periplasm]
   Genes: WP_007466211.1 or (WP_007453862.1 and WP_007466211.1)

11. Murein crosslinking transpeptidase 1A:(A2pm->D-ala) (periplasm)
   Three linked disacharide pentapeptide murein units (uncrosslinked, middle of chain) => 2 D-Alanine + Three disacharide linked murein units (pentapeptide crosslinked tetrapeptide (A2pm->D-ala) tetrapeptide corsslinked tetrapeptide (A2pm->D-ala)) (middle of chain)  (periplasm)
   Genes: WP_007454130.1 or WP_007466211.1

12. Murein D,D-carboxypeptidase (murein5px4px4p) (periplasm), EC 3.4.16.4
   H2O + Three disacharide linked murein units (pentapeptide crosslinked tetrapeptide (A2pm->D-ala) tetrapeptide corsslinked tetrapeptide (A2pm->D-ala)) (middle of chain) => D-Alanine + Three disacharide linked murein units (tetrapeptide crosslinked tetrapeptide (A2pm->D-ala) & tetrapeptide corsslinked tetrapeptide (A2pm->D-ala)) (middle of chain)  (periplasm)
   Genes: WP_007456072.1

Subsystem: Murein Biosynthesis